Aminobenzoate degradation in Schizophyllum commune (strain H4-8 / FGSC 9210)
Subsystem of Path2Models BMID000000140610, a genome-scale metabolic model of Schizophyllum commune (strain H4-8 / FGSC 9210). It holds 2 reactions and 2 genes.
The model assigns no subsystems; reactions are grouped by the KEGG pathway of their KEGG reaction, so a group may be only a fragment of its pathway. Arrows are two-way because the pipeline did not curate directions.

- H2O + crotonoyl-CoA(4-) <=> (S)-3-hydroxybutanoyl-CoA(4-) in the intracellular. (S)-3-Hydroxybutanoyl-CoA hydro-lyase (EC 4.2.1.-, 4.2.1.116, 4.2.1.17, 4.2.1.55), encoded by SCHCODRAFT_02509648 [SCHCODRAFT_58437].
- H(+) + benzoate + dioxygen + NADPH <=> 4-hydroxybenzoate + H2O + NADP(+) in the intracellular. benzoate,NADPH:oxygen oxidoreductase (4-hydroxylating) (EC 1.14.13.12), encoded by SCHCODRAFT_02640550 [SCHCODRAFT_86054].

Genes: SCHCODRAFT_02509648, SCHCODRAFT_02640550